A KEGG organism pathway
Organism: Brevipalpus obovatus (Eukaryotes > Animals > other Arthropods > Chelicerates)
Projected from a reference pathway through KEGG orthologs, so not all of it need apply to this organism.
Only part of this genome's gene assignments is listed here.

[Reactions]
* 5-Oxoproline => L-Glutamate. ATP + 5-Oxoproline + 2 H2O <=> ADP + Orthophosphate + L-Glutamate (R00251, EC 3.5.2.9). Catalysed by 5-oxoprolinase (ATP-hydrolysing): 141855379.
* NADP+ => NADPH. 6-Phospho-D-gluconate + NADP+ <=> D-Ribulose 5-phosphate + CO2 + NADPH + H+ (R01528, EC 1.1.1.44). Catalysed by 6-phosphogluconate dehydrogenase: Pgd (141856537).

Name of this pathway: Glutathione metabolism - Brevipalpus obovatus
KEGG pathway bobo00480
Class: Metabolism > Metabolism of other amino acids
